1,6-anhydro-N-acetylmuramate degradation in Marinobacter nauticus VT8

Class: Amino-sugar metabolism. Proteins placed by automatic annotation (unreviewed entries).

Member: anhydro-N-acetylmuramic acid kinase (EC 2.7.1.170). Genes: anmK (Maqu_0695, A1TYH4)
  1,6-anhydro-N-acetyl-beta-muramate + ATP + H2O = N-acetyl-D-muramate 6-phosphate + ADP + H(+) [RHEA:24952]
